Organism: Lolium perenne
Source: MapMan bin assignment (PLAZA 5.0)

Genes assigned to this bin (1):
- V3.Lp_chr3_0G4960

MapMan bin: RNA processing > organelle machinery > pre-mRNA splicing > plastidial RNA splicing > group-II intron splicing > CRS2-CAF splicing factor complexes > component CRS2
Identifier: 16.11.4.1.1.9.1
Parent bin: RNA processing > organelle machinery > pre-mRNA splicing > plastidial RNA splicing > group-II intron splicing > CRS2-CAF splicing factor complexes
